Pathway: Nicotinate and nicotinamide metabolism - Microbacterium oxydans
KEGG pathway moy00760
Organism: Microbacterium oxydans (Prokaryotes > Bacteria > Actinomycetota > Microbacterium)
Derived from the reference map by orthology, which does not show that the pathway is active here.
Class: Metabolism > Metabolism of cofactors and vitamins

## NAD biosynthesis, aspartate => quinolinate => NAD (module M00115, complete in this genome)
1) L-Aspartate => Iminoaspartate. L-Aspartate + Oxygen <=> Iminoaspartate + Hydrogen peroxide (R00481, EC 1.4.3.16). Catalysed by L-aspartate oxidase: nadB (CVS54_02489).
2) Iminoaspartate => Quinolinate. Quinolinate + 2 H2O + Orthophosphate <=> Iminoaspartate + Glycerone phosphate (R04292, EC 2.5.1.72). Catalysed by quinolinate synthase: nadA (CVS54_02488).
3) Quinolinate => Nicotinate D-ribonucleotide. Nicotinate D-ribonucleotide + Diphosphate + CO2 <=> Quinolinate + 5-Phospho-alpha-D-ribose 1-diphosphate (R03348, EC 2.4.2.19). Catalysed by nicotinate-nucleotide pyrophosphorylase (carboxylating): nadC (CVS54_02490).
4) Nicotinate D-ribonucleotide <=> Deamino-NAD+. ATP + Nicotinate D-ribonucleotide <=> Diphosphate + Deamino-NAD+ (R03005, EC 2.7.7.18). Catalysed by nicotinate-nucleotide adenylyltransferase: nadD (CVS54_01596).
5) Deamino-NAD+ => NAD+. ATP + Deamino-NAD+ + Ammonia <=> AMP + Diphosphate + NAD+ (R00189, EC 6.3.1.5). Catalysed by NAD+ synthase: nadE (CVS54_00859).

## Further reactions
* Succinate semialdehyde => Succinate. Succinate semialdehyde + NAD+ + H2O <=> Succinate + NADH + H+ (R00713, EC 1.2.1.16). Catalysed by succinate-semialdehyde dehydrogenase / glutarate-semialdehyde dehydrogenase: sad_1 (CVS54_02581), gabD1 (CVS54_02945), sad_2 (CVS54_02946).
* Succinate semialdehyde => Succinate. Succinate semialdehyde + NADP+ + H2O <=> Succinate + NADPH + H+ (R00714, EC 1.2.1.16, 1.2.1.79). Catalysed by succinate-semialdehyde dehydrogenase / glutarate-semialdehyde dehydrogenase: sad_1, gabD1, sad_2.
* Nicotinate D-ribonucleotide <=> Nicotinate. Nicotinate D-ribonucleotide + Diphosphate + ADP + Orthophosphate <=> Nicotinate + 5-Phospho-alpha-D-ribose 1-diphosphate + ATP + H2O + H+ (R01724, EC 6.3.4.21). Catalysed by nicotinate phosphoribosyltransferase: pncB1 (CVS54_01268).
* Nicotinate D-ribonucleotide => Nicotinate D-ribonucleoside. Nicotinate D-ribonucleotide + H2O <=> Nicotinate D-ribonucleoside + Orthophosphate (R03346, EC 3.1.3.5). Catalysed by 5'-nucleotidase: yhcR (CVS54_01042); 5'-nucleotidase: nagD (CVS54_03416).
* Nicotinate D-ribonucleoside <=> Nicotinate. Nicotinate D-ribonucleoside + Orthophosphate <=> Nicotinate + alpha-D-Ribose 1-phosphate + H+ (R02295, EC 2.4.2.1). Catalysed by purine-nucleoside phosphorylase: punA (CVS54_01252); purine-nucleoside phosphorylase: deoD (CVS54_00425).
* Deamino-NAD+ => Nicotinate D-ribonucleotide. Deamino-NAD+ + H2O <=> AMP + Nicotinate D-ribonucleotide (R03004, EC 3.6.1.22). Catalysed by NAD+ diphosphatase: nudC_2 (CVS54_02433).
* Nicotinamide => Nicotinate. Nicotinamide + H2O <=> Nicotinate + Ammonia (R01268, EC 3.5.1.19). Catalysed by nicotinamidase/pyrazinamidase: pncA (CVS54_02836).
* NAD+ => Nicotinamide D-ribonucleotide. NAD+ + H2O <=> AMP + Nicotinamide D-ribonucleotide (R00103, EC 3.6.1.22). Catalysed by NAD+ diphosphatase: nudC_2.
* Nicotinamide D-ribonucleotide <=> NAD+. ATP + Nicotinamide D-ribonucleotide <=> Diphosphate + NAD+ (R00137, EC 2.7.7.18). Catalysed by nicotinate-nucleotide adenylyltransferase: nadD.
* NAD+ => NADP+. ATP + NAD+ <=> ADP + NADP+ (R00104, EC 2.7.1.23). Catalysed by NAD+ kinase: ppnK (CVS54_01384).
* Nicotinamide D-ribonucleotide => Nicotinate D-ribonucleotide. Nicotinamide D-ribonucleotide + H2O <=> Nicotinate D-ribonucleotide + Ammonia (R02322, EC 3.5.1.42). Catalysed by nicotinamide-nucleotide amidase: pncC (CVS54_02130), cinA (CVS54_03118).
* Nicotinamide D-ribonucleotide => Nicotinamide-beta-riboside. Nicotinamide D-ribonucleotide + H2O <=> Nicotinamide-beta-riboside + Orthophosphate (R02323, EC 3.1.3.5). Catalysed by 5'-nucleotidase: yhcR; 5'-nucleotidase: nagD.
* Nicotinamide-beta-riboside <=> Nicotinamide. Nicotinamide-beta-riboside + Orthophosphate <=> Nicotinamide + alpha-D-Ribose 1-phosphate (R02294, EC 2.4.2.1). Catalysed by purine-nucleoside phosphorylase: punA; purine-nucleoside phosphorylase: deoD.

## Modules complete in this genome
* NAD biosynthesis, aspartate => quinolinate => NAD (M00115)
